Protein biosynthesis > ribosome biogenesis > rRNA biosynthesis > rRNA processing factor (RRP1)
Spirodela polyrhiza, MapMan bin assignment (MapMan store resource 545)

Identifier: 17.1.1.5
Parent bin: Protein biosynthesis > ribosome biogenesis > rRNA biosynthesis

Genes assigned to this bin (1):
- spipo10g0008500
